Peptidoglycan biosynthesis - Tepidibacter hydrothermalis
KEGG pathway thyr00550
Organism: Tepidibacter hydrothermalis (Prokaryotes > Bacteria > Clostridia > Tepidibacter)
Genes are placed on KEGG's reference pathway by orthology. The organism may not use every step.
Class: Metabolism > Glycan biosynthesis and metabolism

Peptidoglycan is a macromolecule made of long aminosugar strands cross-linked by short peptides. It forms the cell wall in bacteria surrounding the cytoplasmic membrane. The glycan strands are typically comprised of repeating N-acetylglucosamine (GlcNAc) and N-acetylmuramic acid (MurNAc) disaccharides. Each MurNAc is linked to a peptide of three to five amino acid residues. Disaccharide subunits are first assembled on the cytoplasmic side of the bacterial membrane on a polyisoprenoid anchor (lipid I and II). Polymerization of disaccharide subunits by transglycosylases and cross-linking of glycan strands by transpeptidases occur on the other side of the membrane. Bacterial cell wall biosynthesis inhibitors form a major class of antibiotics.

Reactions:
- UDP-N-acetyl-alpha-D-glucosamine => UDP-N-acetyl-3-(1-carboxyvinyl)-D-glucosamine. Phosphoenolpyruvate + UDP-N-acetyl-alpha-D-glucosamine <=> UDP-N-acetyl-3-(1-carboxyvinyl)-D-glucosamine + Orthophosphate (R00660, EC 2.5.1.7). Catalysed by UDP-N-acetylglucosamine 1-carboxyvinyltransferase: murA (P4S50_12225), murA (P4S50_17055).
- UDP-N-acetyl-3-(1-carboxyvinyl)-D-glucosamine => UDP-N-acetylmuramate. UDP-N-acetylmuramate + NAD+ <=> UDP-N-acetyl-3-(1-carboxyvinyl)-D-glucosamine + NADH + H+ (R03191, EC 1.3.1.98). Catalysed by UDP-N-acetylmuramate dehydrogenase: murB (P4S50_01725).
- UDP-N-acetylmuramate => UDP-N-acetylmuramoyl-L-alanine. ATP + UDP-N-acetylmuramate + L-Alanine <=> ADP + Orthophosphate + UDP-N-acetylmuramoyl-L-alanine (R03193, EC 6.3.2.8). Catalysed by UDP-N-acetylmuramate--alanine ligase: murC (P4S50_19840).
- UDP-N-acetylmuramoyl-L-alanine => UDP-N-acetylmuramoyl-L-alanyl-D-glutamate. ATP + UDP-N-acetylmuramoyl-L-alanine + D-Glutamate <=> ADP + Orthophosphate + UDP-N-acetylmuramoyl-L-alanyl-D-glutamate (R02783, EC 6.3.2.9). Catalysed by UDP-N-acetylmuramoylalanine--D-glutamate ligase: murD (P4S50_12240).
- UDP-N-acetylmuramoyl-L-alanyl-gamma-D-glutamyl-L-lysine + D-Alanyl-D-alanine => UDPMurNAc(oyl-L-Ala-D-gamma-Glu-L-Lys-D-Ala-D-Ala). ATP + UDP-N-acetylmuramoyl-L-alanyl-gamma-D-glutamyl-L-lysine + D-Alanyl-D-alanine <=> ADP + Orthophosphate + UDPMurNAc(oyl-L-Ala-D-gamma-Glu-L-Lys-D-Ala-D-Ala) (R04573, EC 6.3.2.10). Catalysed by UDP-N-acetylmuramoyl-tripeptide--D-alanyl-D-alanine ligase: P4S50_12250.
- UDPMurNAc(oyl-L-Ala-D-gamma-Glu-L-Lys-D-Ala-D-Ala) + di-trans,poly-cis-Undecaprenyl phosphate => MurAc(oyl-L-Ala-D-gamma-Glu-L-Lys-D-Ala-D-Ala)-diphospho-undecaprenol. UDPMurNAc(oyl-L-Ala-D-gamma-Glu-L-Lys-D-Ala-D-Ala) + di-trans,poly-cis-Undecaprenyl phosphate <=> UMP + MurAc(oyl-L-Ala-D-gamma-Glu-L-Lys-D-Ala-D-Ala)-diphospho-undecaprenol (R05629, EC 2.7.8.13). Catalysed by phospho-N-acetylmuramoyl-pentapeptide-transferase: mraY (P4S50_12245).
- MurAc(oyl-L-Ala-D-gamma-Glu-L-Lys-D-Ala-D-Ala)-diphospho-undecaprenol => Undecaprenyl-diphospho-N-acetylmuramoyl-(N-acetylglucosamine)-L-alanyl-gamma-D-glutamyl-L-lysyl-D-alanyl-D-alanine. MurAc(oyl-L-Ala-D-gamma-Glu-L-Lys-D-Ala-D-Ala)-diphospho-undecaprenol + UDP-N-acetyl-alpha-D-glucosamine <=> Undecaprenyl-diphospho-N-acetylmuramoyl-(N-acetylglucosamine)-L-alanyl-gamma-D-glutamyl-L-lysyl-D-alanyl-D-alanine + UDP (R05662, EC 2.4.1.227). Catalysed by UDP-N-acetylglucosamine--N-acetylmuramyl-(pentapeptide) pyrophosphoryl-undecaprenol N-acetylglucosamine transferase: murG (P4S50_12230).
- UDP-N-acetylmuramoyl-L-alanyl-D-glutamate => UDP-N-acetylmuramoyl-L-alanyl-gamma-D-glutamyl-meso-2,6-diaminopimelate. ATP + UDP-N-acetylmuramoyl-L-alanyl-D-glutamate + meso-2,6-Diaminoheptanedioate <=> ADP + Orthophosphate + UDP-N-acetylmuramoyl-L-alanyl-gamma-D-glutamyl-meso-2,6-diaminopimelate (R02788, EC 6.3.2.13). Catalysed by UDP-N-acetylmuramoyl-L-alanyl-D-glutamate--2,6-diaminopimelate ligase: P4S50_12255.
- UDP-N-acetylmuramoyl-L-alanyl-gamma-D-glutamyl-meso-2,6-diaminopimelate + D-Alanyl-D-alanine => UDP-N-acetylmuramoyl-L-alanyl-D-glutamyl-6-carboxy-L-lysyl-D-alanyl-D-alanine. ATP + UDP-N-acetylmuramoyl-L-alanyl-gamma-D-glutamyl-meso-2,6-diaminopimelate + D-Alanyl-D-alanine <=> ADP + Orthophosphate + UDP-N-acetylmuramoyl-L-alanyl-D-glutamyl-6-carboxy-L-lysyl-D-alanyl-D-alanine (R04617, EC 6.3.2.10). Catalysed by UDP-N-acetylmuramoyl-tripeptide--D-alanyl-D-alanine ligase: P4S50_12250.
- UDP-N-acetylmuramoyl-L-alanyl-D-glutamyl-6-carboxy-L-lysyl-D-alanyl-D-alanine + di-trans,poly-cis-Undecaprenyl phosphate => Undecaprenyl-diphospho-N-acetylmuramoyl-L-alanyl-D-glutamyl-meso-2,6-diaminopimeloyl-D-alanyl-D-alanine. UDP-N-acetylmuramoyl-L-alanyl-D-glutamyl-6-carboxy-L-lysyl-D-alanyl-D-alanine + di-trans,poly-cis-Undecaprenyl phosphate <=> UMP + Undecaprenyl-diphospho-N-acetylmuramoyl-L-alanyl-D-glutamyl-meso-2,6-diaminopimeloyl-D-alanyl-D-alanine (R05630, EC 2.7.8.13). Catalysed by phospho-N-acetylmuramoyl-pentapeptide-transferase: mraY.
- Undecaprenyl-diphospho-N-acetylmuramoyl-L-alanyl-D-glutamyl-meso-2,6-diaminopimeloyl-D-alanyl-D-alanine => Undecaprenyl-diphospho-N-acetylmuramoyl-(N-acetylglucosamine)-L-alanyl-D-glutamyl-meso-2,6-diaminopimeloyl-D-alanyl-D-alanine. Undecaprenyl-diphospho-N-acetylmuramoyl-L-alanyl-D-glutamyl-meso-2,6-diaminopimeloyl-D-alanyl-D-alanine + UDP-N-acetyl-alpha-D-glucosamine <=> Undecaprenyl-diphospho-N-acetylmuramoyl-(N-acetylglucosamine)-L-alanyl-D-glutamyl-meso-2,6-diaminopimeloyl-D-alanyl-D-alanine + UDP (R05032, EC 2.4.1.227). Catalysed by UDP-N-acetylglucosamine--N-acetylmuramyl-(pentapeptide) pyrophosphoryl-undecaprenol N-acetylglucosamine transferase: murG.
- UDP-N-acetyl-3-(1-carboxyvinyl)-D-glucosamine => UDP-N-acetylmuramate. UDP-N-acetylmuramate + NADP+ <=> UDP-N-acetyl-3-(1-carboxyvinyl)-D-glucosamine + NADPH + H+ (R03192, EC 1.3.1.98). Catalysed by UDP-N-acetylmuramate dehydrogenase: murB.
- D-Alanine <=> D-Alanyl-D-alanine. ATP + 2 D-Alanine <=> ADP + Orthophosphate + D-Alanyl-D-alanine (R01150, EC 6.3.2.4). Catalysed by D-alanine-D-alanine ligase: P4S50_17445.
- trans,trans-Farnesyl diphosphate => di-trans,poly-cis-Undecaprenyl diphosphate. trans,trans-Farnesyl diphosphate + 8 Isopentenyl diphosphate <=> di-trans,poly-cis-Undecaprenyl diphosphate + 8 Diphosphate (R06447, EC 2.5.1.31). Catalysed by undecaprenyl diphosphate synthase: P4S50_06445, uppS (P4S50_14140).
- di-trans,poly-cis-Undecaprenyl diphosphate => di-trans,poly-cis-Undecaprenyl phosphate. di-trans,poly-cis-Undecaprenyl diphosphate + H2O <=> di-trans,poly-cis-Undecaprenyl phosphate + Orthophosphate (R05627, EC 3.6.1.27). Catalysed by undecaprenyl-diphosphatase: P4S50_08370; undecaprenyl-diphosphatase: P4S50_13535.

Other genes on the map:
- P4S50_13685: transglycosylase domain-containing protein [K05366; EC 2.4.99.28, 3.4.16.4]
- P4S50_05090: penicillin-binding transpeptidase domain-containing protein [K05515; EC 3.4.16.4]
- P4S50_11475: penicillin-binding transpeptidase domain-containing protein [K05515; EC 3.4.16.4]
- P4S50_12260: stage V sporulation protein D [K08384]
- P4S50_12265: penicillin-binding transpeptidase domain-containing protein [K08384]
- P4S50_05550: D-alanyl-D-alanine carboxypeptidase [K07258; EC 3.4.16.4]
- P4S50_10360: D-alanyl-D-alanine carboxypeptidase [K07258; EC 3.4.16.4]
- P4S50_18125: D-alanyl-D-alanine carboxypeptidase family protein [K07260; EC 3.4.17.14]
